Pathway: Lipoic acid metabolism - Ralstonia insidiosa
KEGG pathway rin00785
Organism: Ralstonia insidiosa (Prokaryotes > Bacteria > Betaproteobacteria > Ralstonia)
Genes are placed on KEGG's reference pathway by orthology. The organism may not use every step.
Class: Metabolism > Metabolism of cofactors and vitamins

Pyruvate oxidation, pyruvate => acetyl-CoA (module M00307, complete in this genome)
Step 1: Pyruvate + Thiamin diphosphate => 2-(alpha-Hydroxyethyl)thiamine diphosphate. Pyruvate + Thiamin diphosphate <=> 2-(alpha-Hydroxyethyl)thiamine diphosphate + CO2 (R00014, EC 1.2.4.1). Catalysed by pyruvate dehydrogenase E1 component: aceE (ACS15_1534).
Step 2: 2-(alpha-Hydroxyethyl)thiamine diphosphate + Enzyme N6-(lipoyl)lysine <=> [Dihydrolipoyllysine-residue acetyltransferase] S-acetyldihydrolipoyllysine + Thiamin diphosphate (R03270, EC 1.2.4.1). Catalysed by pyruvate dehydrogenase E1 component: aceE.
Step 3: [Dihydrolipoyllysine-residue acetyltransferase] S-acetyldihydrolipoyllysine => Acetyl-CoA + Enzyme N6-(dihydrolipoyl)lysine. Acetyl-CoA + Enzyme N6-(dihydrolipoyl)lysine <=> CoA + [Dihydrolipoyllysine-residue acetyltransferase] S-acetyldihydrolipoyllysine (R02569, EC 2.3.1.12). Catalysed by pyruvate dehydrogenase E2 component (dihydrolipoyllysine-residue acetyltransferase): aceF (ACS15_1535).
Alternative to steps 1-3: Pyruvate => Acetyl-CoA. Pyruvate + CoA + NAD+ <=> Acetyl-CoA + CO2 + NADH + H+ (R00209, EC 1.2.1.104). Catalysed by pyruvate dehydrogenase E1 component: aceE; dihydrolipoyl dehydrogenase: ACS15_1537, ACS15_2101; pyruvate dehydrogenase E2 component (dihydrolipoyllysine-residue acetyltransferase): aceF.
Step 4: Enzyme N6-(dihydrolipoyl)lysine <=> Enzyme N6-(lipoyl)lysine. Enzyme N6-(dihydrolipoyl)lysine + NAD+ <=> Enzyme N6-(lipoyl)lysine + NADH + H+ (R07618, EC 1.8.1.4). Catalysed by dihydrolipoyl dehydrogenase: ACS15_1537, ACS15_2101.

Lipoic acid biosynthesis, plants and bacteria, octanoyl-ACP => dihydrolipoyl-E2/H (module M00881, complete in this genome)
Step 1: Octanoyl-[acp] => [Lipoyl-carrier protein E2]-N6-octanoyl-L-lysine. Octanoyl-[acp] + Lipoyl-carrier protein E2 <=> [Lipoyl-carrier protein E2]-N6-octanoyl-L-lysine + Acyl-carrier protein (R12427, EC 2.3.1.181). Catalysed by lipoyl(octanoyl) transferase: lipB (ACS15_0258).
Step 2: [Lipoyl-carrier protein E2]-N6-octanoyl-L-lysine => Enzyme N6-(dihydrolipoyl)lysine. [Lipoyl-carrier protein E2]-N6-octanoyl-L-lysine + [Fe-S] cluster scaffold protein carrying a [4Fe-4S]2+ cluster + 2 S-Adenosyl-L-methionine + 2 Reduced [2Fe-2S] ferredoxin + 8 H+ <=> Enzyme N6-(dihydrolipoyl)lysine + [Fe-S] cluster scaffold protein + 2 Hydrogen sulfide + 4 Fe2+ + 2 L-Methionine + 2 5'-Deoxyadenosine + 2 Oxidized [2Fe-2S] ferredoxin (R12423, EC 2.8.1.8). Catalysed by lipoyl synthase: ACS15_0257.
Step 3: From the substrate of step 1: Octanoyl-[acp] => [Glycine cleavage system H]-N6-octanoyl-L-lysine. Octanoyl-[acp] + Glycine cleavage system H <=> [Glycine cleavage system H]-N6-octanoyl-L-lysine + Acyl-carrier protein (R12428, EC 2.3.1.181). Catalysed by lipoyl(octanoyl) transferase: lipB.
Step 4: [Glycine cleavage system H]-N6-octanoyl-L-lysine => Dihydrolipoylprotein. [Glycine cleavage system H]-N6-octanoyl-L-lysine + [Fe-S] cluster scaffold protein carrying a [4Fe-4S]2+ cluster + 2 S-Adenosyl-L-methionine + 2 Reduced [2Fe-2S] ferredoxin + 8 H+ <=> Dihydrolipoylprotein + [Fe-S] cluster scaffold protein + 2 Hydrogen sulfide + 4 Fe2+ + 2 L-Methionine + 2 5'-Deoxyadenosine + 2 Oxidized [2Fe-2S] ferredoxin (R12424, EC 2.8.1.8). Catalysed by lipoyl synthase: ACS15_0257.

Glycine cleavage system (module M00621, complete in this genome)
Step 1: Glycine + Lipoylprotein <=> [Protein]-S8-aminomethyldihydrolipoyllysine + CO2 (R03425, EC 1.4.4.2). Catalysed by glycine cleavage system P protein (glycine dehydrogenase): gcvP (ACS15_3589).
Step 2: [Protein]-S8-aminomethyldihydrolipoyllysine + Tetrahydrofolate <=> Dihydrolipoylprotein + 5,10-Methylenetetrahydrofolate + Ammonia (R04125, EC 2.1.2.10). Catalysed by glycine cleavage system T protein (aminomethyltransferase): gcvT (ACS15_3587).
Step 3: Dihydrolipoylprotein <=> Lipoylprotein. Dihydrolipoylprotein + NAD+ <=> Lipoylprotein + NADH + H+ (R03815, EC 1.8.1.4). Catalysed by dihydrolipoyl dehydrogenase: ACS15_1537, ACS15_2101.
Step 4: From the substrate of step 2: Glycine + Tetrahydrofolate => Ammonia + 5,10-Methylenetetrahydrofolate. Glycine + Tetrahydrofolate + NAD+ <=> 5,10-Methylenetetrahydrofolate + Ammonia + CO2 + NADH + H+ (R01221, EC 1.4.1.27). Catalysed by glycine cleavage system P protein (glycine dehydrogenase): gcvP; dihydrolipoyl dehydrogenase: ACS15_1537, ACS15_2101; glycine cleavage system T protein (aminomethyltransferase): gcvT; glycine cleavage system H protein: gcvH (ACS15_3588).

Further reactions
Links Enzyme N6-(dihydrolipoyl)lysine + 2-Methylpropanoyl-CoA and [Dihydrolipoyllysine-residue (2-methylpropanoyl)transferase] S-(2-methylpropanoyl)dihydrolipoyllysine. 2-Methylpropanoyl-CoA + Enzyme N6-(dihydrolipoyl)lysine <=> CoA + [Dihydrolipoyllysine-residue (2-methylpropanoyl)transferase] S-(2-methylpropanoyl)dihydrolipoyllysine (R02662, EC 2.3.1.168). Catalysed by 2-oxoisovalerate dehydrogenase E2 component (dihydrolipoyl transacylase): ACS15_1710.
Links Enzyme N6-(dihydrolipoyl)lysine + (S)-2-Methylbutanoyl-CoA and [Dihydrolipoyllysine-residue (2-methylpropanoyl)transferase] S-(2-methylbutanoyl)dihydrolipoyllysine. (S)-2-Methylbutanoyl-CoA + Enzyme N6-(dihydrolipoyl)lysine <=> CoA + [Dihydrolipoyllysine-residue (2-methylpropanoyl)transferase] S-(2-methylbutanoyl)dihydrolipoyllysine (R03174, EC 2.3.1.168). Catalysed by 2-oxoisovalerate dehydrogenase E2 component (dihydrolipoyl transacylase): ACS15_1710.
Links Enzyme N6-(dihydrolipoyl)lysine + 3-Methylbutanoyl-CoA and [Dihydrolipoyllysine-residue (2-methylpropanoyl)transferase] S-(3-methylbutanoyl)dihydrolipoyllysine. 3-Methylbutanoyl-CoA + Enzyme N6-(dihydrolipoyl)lysine <=> CoA + [Dihydrolipoyllysine-residue (2-methylpropanoyl)transferase] S-(3-methylbutanoyl)dihydrolipoyllysine (R04097, EC 2.3.1.168). Catalysed by 2-oxoisovalerate dehydrogenase E2 component (dihydrolipoyl transacylase): ACS15_1710.
2-Oxoglutarate + Thiamin diphosphate => 3-Carboxy-1-hydroxypropyl-ThPP. 2-Oxoglutarate + Thiamin diphosphate <=> 3-Carboxy-1-hydroxypropyl-ThPP + CO2 (R00621, EC 1.2.4.2). Catalysed by 2-oxoglutarate dehydrogenase E1 component: sucA (ACS15_2103).
3-Carboxy-1-hydroxypropyl-ThPP + Enzyme N6-(lipoyl)lysine <=> [Dihydrolipoyllysine-residue succinyltransferase] S-succinyldihydrolipoyllysine + Thiamin diphosphate (R03316, EC 1.2.4.2). Catalysed by 2-oxoglutarate dehydrogenase E1 component: sucA.
Links Thiamin diphosphate + 3-Methyl-2-oxobutanoic acid and 2-Methyl-1-hydroxypropyl-ThPP. 3-Methyl-2-oxobutanoic acid + Thiamin diphosphate <=> 2-Methyl-1-hydroxypropyl-ThPP + CO2 (R07599, EC 1.2.4.4). Catalysed by 2-oxoisovalerate dehydrogenase E1 component subunit alpha: pdhA (ACS15_1708); 2-oxoisovalerate dehydrogenase E1 component subunit beta: ACS15_1709.
Links 2-Methyl-1-hydroxypropyl-ThPP + Enzyme N6-(lipoyl)lysine and Thiamin diphosphate + [Dihydrolipoyllysine-residue (2-methylpropanoyl)transferase] S-(2-methylpropanoyl)dihydrolipoyllysine. 2-Methyl-1-hydroxypropyl-ThPP + Enzyme N6-(lipoyl)lysine <=> [Dihydrolipoyllysine-residue (2-methylpropanoyl)transferase] S-(2-methylpropanoyl)dihydrolipoyllysine + Thiamin diphosphate (R07600, EC 1.2.4.4). Catalysed by 2-oxoisovalerate dehydrogenase E1 component subunit alpha: pdhA; 2-oxoisovalerate dehydrogenase E1 component subunit beta: ACS15_1709.
Links Thiamin diphosphate + 4-Methyl-2-oxopentanoate and 3-Methyl-1-hydroxybutyl-ThPP. 4-Methyl-2-oxopentanoate + Thiamin diphosphate <=> 3-Methyl-1-hydroxybutyl-ThPP + CO2 (R07601, EC 1.2.4.4). Catalysed by 2-oxoisovalerate dehydrogenase E1 component subunit alpha: pdhA; 2-oxoisovalerate dehydrogenase E1 component subunit beta: ACS15_1709.
Links 3-Methyl-1-hydroxybutyl-ThPP + Enzyme N6-(lipoyl)lysine and Thiamin diphosphate + [Dihydrolipoyllysine-residue (2-methylpropanoyl)transferase] S-(3-methylbutanoyl)dihydrolipoyllysine. 3-Methyl-1-hydroxybutyl-ThPP + Enzyme N6-(lipoyl)lysine <=> [Dihydrolipoyllysine-residue (2-methylpropanoyl)transferase] S-(3-methylbutanoyl)dihydrolipoyllysine + Thiamin diphosphate (R07602, EC 1.2.4.4). Catalysed by 2-oxoisovalerate dehydrogenase E1 component subunit alpha: pdhA; 2-oxoisovalerate dehydrogenase E1 component subunit beta: ACS15_1709.
Links Thiamin diphosphate + (S)-3-Methyl-2-oxopentanoic acid and 2-Methyl-1-hydroxybutyl-ThPP. (S)-3-Methyl-2-oxopentanoic acid + Thiamin diphosphate <=> 2-Methyl-1-hydroxybutyl-ThPP + CO2 (R07603, EC 1.2.4.4). Catalysed by 2-oxoisovalerate dehydrogenase E1 component subunit alpha: pdhA; 2-oxoisovalerate dehydrogenase E1 component subunit beta: ACS15_1709.
Links 2-Methyl-1-hydroxybutyl-ThPP + Enzyme N6-(lipoyl)lysine and Thiamin diphosphate + [Dihydrolipoyllysine-residue (2-methylpropanoyl)transferase] S-(2-methylbutanoyl)dihydrolipoyllysine. 2-Methyl-1-hydroxybutyl-ThPP + Enzyme N6-(lipoyl)lysine <=> [Dihydrolipoyllysine-residue (2-methylpropanoyl)transferase] S-(2-methylbutanoyl)dihydrolipoyllysine + Thiamin diphosphate (R07604, EC 1.2.4.4). Catalysed by 2-oxoisovalerate dehydrogenase E1 component subunit alpha: pdhA; 2-oxoisovalerate dehydrogenase E1 component subunit beta: ACS15_1709.
[Dihydrolipoyllysine-residue succinyltransferase] S-glutaryldihydrolipoyllysine => Enzyme N6-(dihydrolipoyl)lysine + Glutaryl-CoA. Glutaryl-CoA + Enzyme N6-(dihydrolipoyl)lysine <=> CoA + [Dihydrolipoyllysine-residue succinyltransferase] S-glutaryldihydrolipoyllysine (R02571, EC 2.3.1.61). Catalysed by 2-oxoglutarate dehydrogenase E2 component (dihydrolipoamide succinyltransferase): sucB (ACS15_2102).
[Dihydrolipoyllysine-residue succinyltransferase] S-succinyldihydrolipoyllysine => Succinyl-CoA + Enzyme N6-(dihydrolipoyl)lysine. Succinyl-CoA + Enzyme N6-(dihydrolipoyl)lysine <=> CoA + [Dihydrolipoyllysine-residue succinyltransferase] S-succinyldihydrolipoyllysine (R02570, EC 2.3.1.61). Catalysed by 2-oxoglutarate dehydrogenase E2 component (dihydrolipoamide succinyltransferase): sucB.

Modules complete in this genome
Glycine cleavage system (M00621)
Pyruvate oxidation, pyruvate => acetyl-CoA (M00307)
Lipoic acid biosynthesis, plants and bacteria, octanoyl-ACP => dihydrolipoyl-E2/H (M00881)
